Organism: Simplicispira hankyongi. Proteins placed by automatic annotation (unreviewed entries).

Sub-pathway: phenylpyruvate from prephenate
Step 1 of 1: prephenate dehydratase (EC 4.2.1.51); chorismate mutase (EC 5.4.99.5). Genes: D3F03_05245 (A0A398CLH5)
  prephenate + H(+) = 3-phenylpyruvate + CO2 + H2O [RHEA:21648]
  chorismate = prephenate [RHEA:13897]

Pathway: L-phenylalanine biosynthesis (amino-acid biosynthesis) in Simplicispira hankyongi.
